Organism: Zea mays
Source: MapMan bin assignment (MapMan store resource 537)

Regulatory component PP4R2 (1):
LOC100216692

Regulatory component PP4R3 (5):
- LOC100502168 (uncharacterized LOC100502168)
- LOC103630057 (serine/threonine-protein phosphatase 4 regulatory subunit 3)
- LOC103650148 (serine/threonine-protein phosphatase 4 regulatory subunit 3B)
- Zm00001d009221
- Zm00001d037579

MapMan bin: Cell division > meiotic recombination > meiotic crossover > class I interference-sensitive crossover pathway > PP4 phosphatase complex
Identifier: 13.3.5.1.11
Parent bin: Cell division > meiotic recombination > meiotic crossover > class I interference-sensitive crossover pathway
Child terms with annotated genes: Cell division > meiotic recombination > meiotic crossover > class I interference-sensitive crossover pathway > PP4 phosphatase complex > regulatory component PP4R2 (1); Cell division > meiotic recombination > meiotic crossover > class I interference-sensitive crossover pathway > PP4 phosphatase complex > regulatory component PP4R3 (5)
